Pathway: Lipopolysaccharide biosynthesis - Prevotella sp. oral taxon 299
KEGG pathway pro00540
Organism: Prevotella sp. oral taxon 299 (Prokaryotes > Bacteria > Bacteroidota > Prevotella)
Projected from a reference pathway through KEGG orthologs, so not all of it need apply to this organism.
Class: Metabolism > Glycan biosynthesis and metabolism

[KDO2-lipid A biosynthesis, Raetz pathway, LpxL-LpxM type (module M00060, partly present)]
1) UDP-N-acetyl-alpha-D-glucosamine => UDP-3-O-(3-hydroxytetradecanoyl)-N-acetylglucosamine. (3R)-3-Hydroxytetradecanoyl-[acyl-carrier protein] + UDP-N-acetyl-alpha-D-glucosamine <=> Acyl-carrier protein + UDP-3-O-(3-hydroxytetradecanoyl)-N-acetylglucosamine (R04567, EC 2.3.1.129). Catalysed by UDP-N-acetylglucosamine acyltransferase: HMPREF0669_00492.
2) UDP-3-O-(3-hydroxytetradecanoyl)-N-acetylglucosamine => UDP-3-O-(3-hydroxytetradecanoyl)-D-glucosamine. UDP-3-O-(3-hydroxytetradecanoyl)-N-acetylglucosamine + H2O <=> UDP-3-O-(3-hydroxytetradecanoyl)-D-glucosamine + Acetate (R04587, EC 3.5.1.108). Catalysed by UDP-3-O-[3-hydroxymyristoyl] N-acetylglucosamine deacetylase / 3-hydroxyacyl-[acyl-carrier-protein] dehydratase: HMPREF0669_00493.
3) UDP-3-O-(3-hydroxytetradecanoyl)-D-glucosamine => UDP-2,3-bis(3-hydroxytetradecanoyl)glucosamine. UDP-3-O-(3-hydroxytetradecanoyl)-D-glucosamine + (3R)-3-Hydroxytetradecanoyl-[acyl-carrier protein] <=> UDP-2,3-bis(3-hydroxytetradecanoyl)glucosamine + Acyl-carrier protein (R04550, EC 2.3.1.191). Catalysed by UDP-3-O-[3-hydroxymyristoyl] glucosamine N-acyltransferase: HMPREF0669_00494.
4) UDP-2,3-bis(3-hydroxytetradecanoyl)glucosamine => Lipid X. UDP-2,3-bis(3-hydroxytetradecanoyl)glucosamine + H2O <=> UMP + Lipid X (R04549, EC 3.6.1.54). Catalysed by UDP-2,3-diacylglucosamine hydrolase: HMPREF0669_01443.
5) UDP-2,3-bis(3-hydroxytetradecanoyl)glucosamine + Lipid X => Lipid A disaccharide. UDP-2,3-bis(3-hydroxytetradecanoyl)glucosamine + Lipid X <=> UDP + Lipid A disaccharide (R04606, EC 2.4.1.182). Catalysed by lipid-A-disaccharide synthase: HMPREF0669_01226.
6) Lipid A disaccharide => 2,3,2'3'-Tetrakis(3-hydroxytetradecanoyl)-D-glucosaminyl-1,6-beta-D-glucosamine 1,4'-bisphosphate. ATP + Lipid A disaccharide <=> ADP + 2,3,2'3'-Tetrakis(3-hydroxytetradecanoyl)-D-glucosaminyl-1,6-beta-D-glucosamine 1,4'-bisphosphate (R04657, EC 2.7.1.130). Catalysed by tetraacyldisaccharide 4'-kinase: HMPREF0669_01604.
7) 2,3,2'3'-Tetrakis(3-hydroxytetradecanoyl)-D-glucosaminyl-1,6-beta-D-glucosamine 1,4'-bisphosphate => 3-Deoxy-D-manno-octulosonyl-lipid IV(A). 2,3,2'3'-Tetrakis(3-hydroxytetradecanoyl)-D-glucosaminyl-1,6-beta-D-glucosamine 1,4'-bisphosphate + CMP-3-deoxy-D-manno-octulosonate <=> 3-Deoxy-D-manno-octulosonyl-lipid IV(A) + CMP (R04658, EC 2.4.99.12). Catalysed by 3-deoxy-D-manno-octulosonic-acid transferase: HMPREF0669_01435.
8) 3-Deoxy-D-manno-octulosonyl-lipid IV(A) => KDO2-lipid IVA. 3-Deoxy-D-manno-octulosonyl-lipid IV(A) + CMP-3-deoxy-D-manno-octulosonate <=> KDO2-lipid IVA + CMP (R05074, EC 2.4.99.13). Catalysed by 3-deoxy-D-manno-octulosonic-acid transferase: HMPREF0669_01435.
9) KDO2-lipid IVA => Lauroyl-KDO2-lipid IV(A). Dodecanoyl-[acyl-carrier protein] + KDO2-lipid IVA <=> Lauroyl-KDO2-lipid IV(A) + Acyl-carrier protein (R05146, EC 2.3.1.241). Catalysed by Kdo2-lipid IVA lauroyltransferase/acyltransferase: HMPREF0669_00911.
10) Lauroyl-KDO2-lipid IV(A) => KDO2-lipid A. Reaction R05075. No gene is listed for this step.

[Further reactions]
  D-Arabinose 5-phosphate => 3-Deoxy-D-manno-octulosonate 8-phosphate. 3-Deoxy-D-manno-octulosonate 8-phosphate + Orthophosphate <=> Phosphoenolpyruvate + D-Arabinose 5-phosphate + H2O (R03254, EC 2.5.1.55). Catalysed by 2-dehydro-3-deoxyphosphooctonate aldolase (KDO 8-P synthase): HMPREF0669_00437.
  3-Deoxy-D-manno-octulosonate 8-phosphate => 3-Deoxy-D-manno-octulosonate. 3-Deoxy-D-manno-octulosonate 8-phosphate + H2O <=> 3-Deoxy-D-manno-octulosonate + Orthophosphate (R03350, EC 3.1.3.45). Catalysed by 3-deoxy-D-manno-octulosonate 8-phosphate phosphatase (KDO 8-P phosphatase): HMPREF0669_00482.
  3-Deoxy-D-manno-octulosonate => CMP-3-deoxy-D-manno-octulosonate. CTP + 3-Deoxy-D-manno-octulosonate <=> Diphosphate + CMP-3-deoxy-D-manno-octulosonate (R03351, EC 2.7.7.38). Catalysed by 3-deoxy-manno-octulosonate cytidylyltransferase (CMP-KDO synthetase): HMPREF0669_00591.
  Octadecanoyl-[acyl-carrier protein] + H. pylori KDO2-lipid IVA <=> Stearoyl-KDO2-lipid IVA + Acyl-carrier protein (R12193, EC 2.3.1.-). Catalysed by Kdo2-lipid IVA lauroyltransferase/acyltransferase: HMPREF0669_00911.
  D-Arabinose 5-phosphate <=> D-Ribulose 5-phosphate (R01530, EC 5.3.1.13). Catalysed by arabinose-5-phosphate isomerase: HMPREF0669_00438.
  3-Deoxy-D-manno-octulosonyl-lipid IV(A) + CMP-3-deoxy-D-manno-octulosonate <=> Di[3-deoxy-D-manno-octulosonyl]-lipid IV(A) + CMP (R06285, EC 2.4.99.13). Catalysed by 3-deoxy-D-manno-octulosonic-acid transferase: HMPREF0669_01435.

[Other genes on the map]
  HMPREF0669_00772: hypothetical protein [K19353; EC 2.7.8.-]
